Organism: Aquicoccus porphyridii. Proteins placed by automatic annotation (unreviewed entries).

Sub-pathway: (R)-pantoate from 3-methyl-2-oxobutanoate
Step 2 of 2: 2-dehydropantoate 2-reductase (EC 1.1.1.169). Genes: FLO80_13330 (A0A5A9Z7V4)
  (R)-pantoate + NADP(+) = 2-dehydropantoate + NADPH + H(+) [RHEA:16233]

Pathway: (R)-pantothenate biosynthesis (cofactor biosynthesis) in Aquicoccus porphyridii.
